Carbohydrate-active enzymes of one genome, by CAZy family (locus or protein name [GenBank protein]).
Glycoside Hydrolases (GH) in 43 proteins; GlycosylTransferases (GT) in 51 proteins; Carbohydrate Esterases (CE) in 3 proteins; Carbohydrate-Binding Modules (CBM) in 6 proteins

GH1 (1): ACHMW9_03715 [XJN85791.1]
GH2 (1): ACHMW9_09945 [XJN86937.1]
GH3 (1): ACHMW9_17910 (NagZ) [XJN83377.1]
GH4 (1): ACHMW9_29285 [XJN85416.1]
GH5 (2): ACHMW9_09985 [XJN86945.1]; ACHMW9_29300 [XJN85419.1]
GH13 (2): ACHMW9_27600 [XJN88403.1]; ACHMW9_25510 [XJN84743.1]
GH16 (1): ACHMW9_03890 [XJN85821.1]
GH20 (1): ACHMW9_15180 [XJN87879.1]
GH23 (12): ACHMW9_04145 [XJN85866.1]; ACHMW9_18295 [XJN83443.1]; ACHMW9_02510 [XJN82995.1]; ACHMW9_09650 [XJN86881.1]; ACHMW9_19185 [XJN83598.1]; ACHMW9_24875 [XJN84635.1]; ACHMW9_02490 [XJN82991.1]; ACHMW9_15650 [XJN87965.1]; ACHMW9_01170 [XJN82721.1]; ACHMW9_14260 [XJN87709.1]; ACHMW9_01190 [XJN82725.1]; ACHMW9_29980 [XJN85537.1]
GH25 (3): ACHMW9_15585 [XJN87952.1]; ACHMW9_26195 [XJN84865.1]; ACHMW9_09095 [XJN86788.1]
GH26 (1): ACHMW9_16345 [XJN88091.1]
GH36 (1): ACHMW9_00055 [XJN82790.1]
GH42 (2): ACHMW9_00065 [XJN82792.1]; ACHMW9_02365 [XJN82966.1]
GH102 (1): ACHMW9_07000 [XJN86395.1]
GH103 (4): ACHMW9_15580 [XJN87951.1]; ACHMW9_07795 [XJN86549.1]; ACHMW9_12145 [XJN88276.1]; ACHMW9_06595 [XJN86327.1]
GH108 (2): ACHMW9_19610 (fragment) [XJN83679.1]; ACHMW9_07355 [XJN86464.1]
GH114 (1): ACHMW9_22700 (fragment) [XJN84238.1]
GH144 (1): ACHMW9_14330 [XJN87723.1]
GH189+GH94 (1): ACHMW9_20145 (fragment) [XJN88341.1]
GHnc (2): ACHMW9_15300 [XJN87898.1]; ACHMW9_12430 [XJN87376.1]
GT1 (5): ACHMW9_21235 [XJN83975.1]; ACHMW9_18210 [XJN83428.1]; ACHMW9_27290 [XJN85070.1]; ACHMW9_29185 [XJN85400.1]; ACHMW9_27260 [XJN85064.1]
GT2 (19): ACHMW9_28470 [XJN85278.1]; ACHMW9_14190 (fragment) [XJN87696.1]; ACHMW9_28560 (fragment) [XJN85292.1]; ACHMW9_03470 [XJN85749.1]; ACHMW9_03615 [XJN85772.1]; ACHMW9_28475 [XJN85279.1]; ACHMW9_03860 [XJN85815.1]; ACHMW9_05445 [XJN86114.1]; ACHMW9_03910 [XJN85822.1]; ACHMW9_03900 [XJN88176.1]; ACHMW9_24205 [XJN84510.1]; ACHMW9_09965 [XJN86941.1]; ACHMW9_23680 (BcsA) [XJN84412.1]; ACHMW9_11440 [XJN87200.1]; ACHMW9_03870 [XJN85817.1]; ACHMW9_28555 (fragment) [XJN85291.1]; ACHMW9_05840 [XJN86186.1]; ACHMW9_16330 [XJN88088.1]; ACHMW9_28500 [XJN85284.1]
GT4 (8): ACHMW9_28480 [XJN85280.1]; ACHMW9_28495 [XJN85283.1]; ACHMW9_25650 [XJN84767.1]; ACHMW9_25680 [XJN84771.1]; ACHMW9_29320 [XJN85423.1]; ACHMW9_09990 [XJN88243.1]; ACHMW9_18555 [XJN83492.1]; ACHMW9_13970 [XJN87658.1]
GT5 (1): ACHMW9_25530 (GlgA) [XJN84746.1]
GT9 (2): ACHMW9_14160 (WaaF) [XJN87690.1]; ACHMW9_14155 (WaaC) [XJN87689.1]
GT19 (1): ACHMW9_20605 (LpxB) [XJN83860.1]
GT25+GT121 (1): ACHMW9_25470 [XJN84735.1]
GT26 (1): ACHMW9_28510 [XJN85285.1]
GT28 (1): ACHMW9_15710 (MurG) [XJN87975.1]
GT30 (1): ACHMW9_22085 (WaaA) [XJN84124.1]
GT35 (1): ACHMW9_25545 [XJN84748.1]
GT51 (5): ACHMW9_10755 [XJN87075.1]; ACHMW9_25270 [XJN84705.1]; ACHMW9_15260 (PbpC) [XJN87893.1]; ACHMW9_23185 [XJN84323.1]; ACHMW9_09675 (MtgA) [XJN88242.1]
GT83 (1): ACHMW9_18510 (fragment) [XJN83483.1]
GT84 (1): ACHMW9_20140 [XJN83776.1]
GT119 (1): ACHMW9_15705 (FtsW) [XJN87974.1]
GTnc (1): ACHMW9_27625 [XJN85128.1]
CE4 (1): ACHMW9_27415 (PuuE) [XJN88402.1]
CE9 (1): ACHMW9_06180 (NagA) [XJN86250.1]
CE11 (1): ACHMW9_15775 (LpxC) [XJN87987.1]
CBM48+GH13 (1): ACHMW9_25515 (GlgX) (fragment) [XJN88386.1]
CBM50 (5): ACHMW9_24640 [XJN84591.1]; ACHMW9_17965 [XJN83387.1]; ACHMW9_12185 [XJN87329.1]; ACHMW9_29465 [XJN85449.1]; ACHMW9_05555 (LysM) [XJN86133.1]

This is Terribium terrae UC48_103.